A KEGG organism pathway
Organism: Selenomonas sputigena (Prokaryotes > Bacteria > other Bacillota > Selenomonas)
Derived from the reference map by orthology, which does not show that the pathway is active here.

Reaction sequence 1 (genes listed for only part of it)
1. D-Glucose 1-phosphate => UDP-glucose. UTP + D-Glucose 1-phosphate <=> Diphosphate + UDP-glucose (R00289, EC 2.7.7.9). Catalysed by UTP--glucose-1-phosphate uridylyltransferase: Selsp_1956.
2. UDP-glucose => Amylose. Reaction R00292. No gene is listed for this step.
3. From the substrate of step 1: D-Glucose 1-phosphate => ADP-glucose. ATP + D-Glucose 1-phosphate <=> Diphosphate + ADP-glucose (R00948, EC 2.7.7.27). Catalysed by glucose-1-phosphate adenylyltransferase: Selsp_2029, Selsp_2030.
4. ADP-glucose => Amylose. ADP-glucose + Amylose <=> ADP + Amylose (R02421, EC 2.4.1.21). Catalysed by starch synthase: Selsp_2026.
5. Amylose <=> Starch (R02110, EC 2.4.1.18). Catalysed by 1,4-alpha-glucan branching enzyme: Selsp_2027.

Further reactions
  Starch => D-Glucose 1-phosphate. Starch + Orthophosphate <=> Amylose + D-Glucose 1-phosphate (R02111, EC 2.4.1.1). Catalysed by glycogen phosphorylase: Selsp_2028.
  D-Glucose 1-phosphate => CDP-glucose. CTP + D-Glucose 1-phosphate <=> Diphosphate + CDP-glucose (R00956, EC 2.7.7.33). Catalysed by glucose-1-phosphate cytidylyltransferase: Selsp_0532.
  D-Glucose => D-Glucose 6-phosphate. ATP + D-Glucose <=> ADP + D-Glucose 6-phosphate (R00299, EC 2.7.1.1). Catalysed by hexokinase: Selsp_1887.
  D-Glucose 6-phosphate <=> D-Fructose 6-phosphate (R00771, EC 5.3.1.9). Catalysed by glucose-6-phosphate isomerase: Selsp_1955.
  Maltose => D-Glucose. Maltose + H2O <=> 2 D-Glucose (R00028, EC 3.2.1.20). Catalysed by alpha-glucosidase: Selsp_1885.
  Maltose => Maltose 6'-phosphate. Protein N(pi)-phospho-L-histidine + Maltose <=> Protein histidine + Maltose 6'-phosphate (R04111, EC 2.7.1.208). Catalysed by alpha-glucoside PTS system EIICB component: Selsp_1884.
  Sucrose => D-Glucose + D-Fructose. Sucrose + H2O <=> D-Fructose + D-Glucose (R00801, EC 3.2.1.20, 3.2.1.26). Catalysed by alpha-glucosidase: Selsp_1885; beta-fructofuranosidase: Selsp_2014, Selsp_2055.
  D-Fructose => D-Fructose 6-phosphate. ATP + D-Fructose <=> ADP + D-Fructose 6-phosphate (R00760, EC 2.7.1.1). Catalysed by hexokinase: Selsp_1887.
  Sucrose => Sucrose 6-phosphate. Sucrose + Protein N(pi)-phospho-L-histidine <=> Sucrose 6-phosphate + Protein histidine (R00811, EC 2.7.1.211). Catalysed by sucrose PTS system EIIBCA or EIIBC component: Selsp_1091, Selsp_2015.
  Sucrose 6-phosphate => D-Fructose + D-Glucose 6-phosphate. Sucrose 6-phosphate + H2O <=> D-Fructose + D-Glucose 6-phosphate (R03921, EC 3.2.1.26). Catalysed by beta-fructofuranosidase: Selsp_2014, Selsp_2055.

Name of this pathway: Starch and sucrose metabolism - Selenomonas sputigena
KEGG pathway ssg00500
Class: Metabolism > Carbohydrate metabolism

Modules complete in this genome
  Glycogen biosynthesis, glucose-1P => glycogen/starch (M00854)
